A KEGG organism pathway
Organism: Clostridium saccharoperbutylacetonicum (Prokaryotes > Bacteria > Clostridia > Clostridium)
The steps and any description are KEGG's general ones. This genome's genes are matched to them by orthology.

[Reaction sequence 1]
Step 1: D-Glucose 1-phosphate => dTDP-glucose. dTTP + D-Glucose 1-phosphate <=> Diphosphate + dTDP-glucose (R02328, EC 2.7.7.24). Catalysed by glucose-1-phosphate thymidylyltransferase: rmlA1 (Cspa_c12100), rmlA2 (Cspa_c19900), rmlA3 (Cspa_c25830), rmlA4 (Cspa_c54310).
Step 2: dTDP-glucose => dTDP-4-oxo-6-deoxy-D-glucose. dTDP-glucose <=> dTDP-4-oxo-6-deoxy-D-glucose + H2O (R06513, EC 4.2.1.46). Catalysed by dTDP-glucose 4,6-dehydratase: rfbB1 (Cspa_c12130), rfbB2 (Cspa_c12330), rffG2 (Cspa_c54290).
Step 3: dTDP-4-oxo-6-deoxy-D-glucose <=> dTDP-3-oxo-6-deoxy-D-glucose (R06424, EC 5.3.2.4). Catalysed by TDP-4-oxo-6-deoxy-alpha-D-glucose-3,4-oxoisomerase: Cspa_c19620.
Step 4: dTDP-3-oxo-6-deoxy-D-glucose => dTDP-3-amino-3,6-dideoxy-D-glucose. dTDP-3-oxo-6-deoxy-D-glucose + L-Glutamate <=> dTDP-3-amino-3,6-dideoxy-D-glucose + 2-Oxoglutarate (R06423, EC 2.6.1.89). Catalysed by dTDP-3-amino-3,6-dideoxy-alpha-D-glucopyranose transaminase: eryC (Cspa_c19610).
Step 5: dTDP-3-amino-3,6-dideoxy-D-glucose => dTDP-3-acetamido-3,6-dideoxy-alpha-D-glucose. Acetyl-CoA + dTDP-3-amino-3,6-dideoxy-D-glucose <=> CoA + dTDP-3-acetamido-3,6-dideoxy-alpha-D-glucose (R12549, EC 2.3.1.-). Catalysed by dTDP-D-Quip3N acetylase: Cspa_c19640, Cspa_c54180.

[Reaction sequence 2]
Step 1: D-Glucose 1-phosphate => dTDP-glucose. Reaction R02328 (rmlA1, rmlA2, rmlA3, rmlA4), as in step 1 of reaction sequence 1.
Step 2: dTDP-glucose => dTDP-4-oxo-6-deoxy-D-glucose. Reaction R06513 (rfbB1, rfbB2, rffG2), as in step 2 of reaction sequence 1.
Step 3: dTDP-4-oxo-6-deoxy-D-glucose <=> dTDP-4-dehydro-beta-L-rhamnose (R06514, EC 5.1.3.13). Catalysed by dTDP-4-dehydrorhamnose 3,5-epimerase: rmlC1 (Cspa_c12110), rmlC2 (Cspa_c12310), rfbC (Cspa_c54300).
Step 4: dTDP-4-dehydro-beta-L-rhamnose => dTDP-L-rhamnose. dTDP-L-rhamnose + NADP+ <=> dTDP-4-dehydro-beta-L-rhamnose + NADPH + H+ (R02777, EC 1.1.1.133). Catalysed by dTDP-4-dehydrorhamnose reductase: spsK1 (Cspa_c12120), spsK2 (Cspa_c12320), Cspa_c54270.

[Reaction sequence 3 (genes listed for only part of it)]
Step 1: D-Glucose 1-phosphate <=> CDP-glucose. CTP + D-Glucose 1-phosphate <=> Diphosphate + CDP-glucose (R00956, EC 2.7.7.33). Catalysed by glucose-1-phosphate cytidylyltransferase: rfbF (Cspa_c54150).
Step 2: CDP-glucose => CDP-4-dehydro-6-deoxy-D-glucose. CDP-glucose <=> CDP-4-dehydro-6-deoxy-D-glucose + H2O (R02426, EC 4.2.1.45). Catalysed by CDP-glucose 4,6-dehydratase: rfbG (Cspa_c54140).
Step 3: CDP-4-dehydro-6-deoxy-D-glucose => CDP-4-dehydro-3,6-dideoxy-D-glucose. CDP-4-dehydro-3,6-dideoxy-D-glucose + NAD+ + H2O <=> CDP-4-dehydro-6-deoxy-D-glucose + NADH + H+ (R03391, EC 1.17.1.1). Catalysed by CDP-4-dehydro-6-deoxyglucose reductase, E1: rfbH (Cspa_c54130). Alternatively: CDP-4-dehydro-3,6-dideoxy-D-glucose + NADP+ + H2O <=> CDP-4-dehydro-6-deoxy-D-glucose + NADPH + H+ (R03392, EC 1.17.1.1). Catalysed by CDP-4-dehydro-6-deoxyglucose reductase, E1: rfbH.
Step 4: CDP-4-dehydro-3,6-dideoxy-D-glucose => CDP-abequose. Reaction R08711. No gene is listed for this step.

[Reaction sequence 4 (genes listed for only part of it)]
Step 1: UDP-N-acetyl-alpha-D-glucosamine => UDP-N-acetyl-2-amino-2-deoxy-D-glucuronate. UDP-N-acetyl-alpha-D-glucosamine + 2 NAD+ + H2O <=> UDP-N-acetyl-2-amino-2-deoxy-D-glucuronate + 2 NADH + 2 H+ (R00421, EC 1.1.1.136). Catalysed by UDP-N-acetyl-D-glucosamine dehydrogenase: wbpA1 (Cspa_c19780), wbpA2 (Cspa_c55370).
Step 2: UDP-N-acetyl-2-amino-2-deoxy-D-glucuronate => UDP-2-acetamido-2-deoxy-alpha-D-ribo-hex-3-uluronate. UDP-N-acetyl-2-amino-2-deoxy-D-glucuronate + NAD+ <=> UDP-2-acetamido-2-deoxy-alpha-D-ribo-hex-3-uluronate + NADH + H+ (R10140, EC 1.1.1.335). Catalysed by UDP-N-acetyl-2-amino-2-deoxyglucuronate dehydrogenase: Cspa_c53470.
Step 3: UDP-2-acetamido-2-deoxy-alpha-D-ribo-hex-3-uluronate => UDP-2-acetamido-3-amino-2,3-dideoxy-alpha-D-glucuronate. Reaction R10141. No gene is listed for this step.
Step 4: UDP-2-acetamido-3-amino-2,3-dideoxy-alpha-D-glucuronate => UDP-2,3-diacetamido-2,3-dideoxy-alpha-D-glucuronate. Acetyl-CoA + UDP-2-acetamido-3-amino-2,3-dideoxy-alpha-D-glucuronate <=> CoA + UDP-2,3-diacetamido-2,3-dideoxy-alpha-D-glucuronate (R10100, EC 2.3.1.201). Catalysed by UDP-2-acetamido-3-amino-2,3-dideoxy-glucuronate N-acetyltransferase: wbpD (Cspa_c55380).
Step 5: UDP-2,3-diacetamido-2,3-dideoxy-alpha-D-glucuronate <=> UDP-2,3-diacetamido-2,3-dideoxy-alpha-D-mannuronate (R09600, EC 5.1.3.23). Catalysed by UDP-GlcNAc3NAcA epimerase: Cspa_c53520.

[Further reactions]
  UDP-N-acetyl-alpha-D-glucosamine => UDP-2-acetamido-2,6-dideoxy-beta-L-arabino-hexos-4-ulose. UDP-N-acetyl-alpha-D-glucosamine <=> UDP-2-acetamido-2,6-dideoxy-beta-L-arabino-hexos-4-ulose + H2O (R09697, EC 4.2.1.115). Catalysed by UDP-N-acetylglucosamine 4,6-dehydratase: pseB (Cspa_c45680).
  UDP-glucose => UDP-glucuronate. UDP-glucose + H2O + 2 NAD+ <=> UDP-glucuronate + 2 NADH + 2 H+ (R00286, EC 1.1.1.22). Catalysed by UDPglucose 6-dehydrogenase: Cspa_c12030.
  2,4-Bis(acetamido)-2,4,6-trideoxy-beta-L-altropyranose => Pseudaminic acid. 2,4-Bis(acetamido)-2,4,6-trideoxy-beta-L-altropyranose + Phosphoenolpyruvate + H2O <=> Pseudaminic acid + Orthophosphate (R09841, EC 2.5.1.97). Catalysed by pseudaminic acid synthase: pseI (Cspa_c45320).
  3-Deoxy-D-manno-octulosonate 8-phosphate => 3-Deoxy-D-manno-octulosonate. 3-Deoxy-D-manno-octulosonate 8-phosphate + H2O <=> 3-Deoxy-D-manno-octulosonate + Orthophosphate (R03350, EC 3.1.3.45). Catalysed by 3-deoxy-D-manno-octulosonate 8-phosphate phosphatase (KDO 8-P phosphatase): Cspa_c45490.
  UDP-N-acetyl-alpha-D-glucosamine <=> UDP-N-acetyl-D-mannosamine (R00420, EC 5.1.3.14). Catalysed by UDP-N-acetylglucosamine 2-epimerase (non-hydrolysing): wecB (Cspa_c06170).
  D-Mannose 1-phosphate <=> GDP-mannose. GTP + D-Mannose 1-phosphate <=> Diphosphate + GDP-mannose (R00885, EC 2.7.7.13). Catalysed by mannose-1-phosphate guanylyltransferase: rfbA (Cspa_c03670), manC (Cspa_c04300).
  D-Glucose 1-phosphate <=> UDP-glucose. UTP + D-Glucose 1-phosphate <=> Diphosphate + UDP-glucose (R00289, EC 2.7.7.9). Catalysed by UTP--glucose-1-phosphate uridylyltransferase: galU (Cspa_c12190), gtaB (Cspa_c53460).
  N-Acetyl-alpha-D-glucosamine 1-phosphate => UDP-N-acetyl-alpha-D-glucosamine. UTP + N-Acetyl-alpha-D-glucosamine 1-phosphate <=> Diphosphate + UDP-N-acetyl-alpha-D-glucosamine (R00416, EC 2.7.7.23). Catalysed by bifunctional UDP-N-acetylglucosamine pyrophosphorylase / glucosamine-1-phosphate N-acetyltransferase: glmU (Cspa_c01040).

[Compounds on the reference map, across all species]
UDP-glucose; UDP-N-acetyl-alpha-D-glucosamine; UDP-alpha-D-galactose; D-Fructose 6-phosphate; GDP-mannose; D-Glucose 1-phosphate; CMP-N-acetylneuraminate; UDP-glucuronate; UDP-N-acetyl-D-galactosamine; N-Acetylneuraminate; D-Mannose 6-phosphate; GDP-L-fucose; CDP-glucose; UDP-D-galacturonate; D-Mannose 1-phosphate; N-Acetyl-D-mannosamine; dTDP-4-dehydro-beta-L-rhamnose; dTDP-glucose; UDP-N-acetyl-D-mannosamine; CDP-4-dehydro-6-deoxy-D-glucose; GDP-4-dehydro-6-deoxy-D-mannose; CDP-abequose; UDP-L-iduronate; GDP-6-deoxy-D-talose; GDP-6-deoxy-D-mannose; dTDP-6-deoxy-beta-L-talose; dTDP-L-rhamnose; CDP-3,6-dideoxy-D-glucose; CDP-3,6-dideoxy-D-mannose; UDP-alpha-D-galactofuranose; dTDP-4-amino-4,6-dideoxy-D-glucose; CDP-4-dehydro-3,6-dideoxy-D-glucose; dTDP-4-amino-4,6-dideoxy-D-galactose; N-Acetyl-alpha-D-glucosamine 1-phosphate; UDP-N-acetyl-2-amino-2-deoxy-D-glucuronate; UDP-2-acetamido-4-dehydro-2,6-dideoxyglucose; UDP-2-acetamido-4-amino-2,4,6-trideoxy-alpha-D-glucose; dTDP-4-acetamido-4,6-dideoxy-D-glucose; UDP-N-acetyl-D-mannosaminouronate; dTDP-D-fucose; dTDP-4-oxo-6-deoxy-D-glucose; dTDP-3-oxo-6-deoxy-D-glucose; dTDP-3-amino-3,6-dideoxy-D-glucose; UDP-N-acetyl-D-galactosaminuronic acid; CDP-4-dehydro-3,6-dideoxy-D-glucose epimer; CDP-ascarylose; UDP-2,3-diacetamido-2,3-dideoxy-alpha-D-glucuronate; UDP-2,3-diacetamido-2,3-dideoxy-alpha-D-mannuronate; UDP-2-acetamido-2,6-dideoxy-beta-L-arabino-hexos-4-ulose; dTDP-3-amino-3,6-dideoxy-alpha-D-galactopyranose; dTDP-3-dehydro-6-deoxy-alpha-D-galactopyranose; UDP-4-amino-4,6-dideoxy-N-acetyl-beta-L-altrosamine; UDP-2,4-bis(acetamido)-2,4,6-trideoxy-beta-L-altropyranose; 2,4-Bis(acetamido)-2,4,6-trideoxy-beta-L-altropyranose; Pseudaminic acid; CMP-pseudaminic acid; dTDP-3-acetamido-3,6-dideoxy-alpha-D-galactopyranose; UDP-2-acetamido-3-amino-2,3-dideoxy-alpha-D-glucuronate; UDP-2-acetamido-2-deoxy-alpha-D-ribo-hex-3-uluronate; dTDP-4-acetamido-4,6-dideoxy-alpha-D-galactose; GDP-4-dehydro-3,6-dideoxy-alpha-D-mannose; GDP-beta-L-colitose; GDP-4-amino-4,6-dideoxy-alpha-D-mannose; GDP-4-acetamido-4,6-dideoxy-alpha-D-mannose; dTDP-alpha-D-fucofuranose; UDP-2-acetamido-2,6-dideoxy-beta-L-talose; UDP-2-acetamido-2,6-dideoxy-beta-L-lyxo-4-hexulose; UDP-N-acetyl-beta-L-fucosamine; UDP-2-acetamido-2-deoxy-alpha-D-galacturonamide; UDP-2,3-dideoxy-2-acetamido-3-acetamidino-alpha-D-mannuronic acid; UDP-2-acetamido-4-(D-alanylamino)-2,4,6-trideoxy-alpha-D-glucopyranose; UDP-2-acetamido-4-(D-alanylamino)-2,4,6-trideoxy-alpha-D-mannopyranose; 2-Acetamido-4-(D-alanylamino)-2,4,6-trideoxy-D-mannopyranose; 5-N-Acetyl-7-N-(D-alanyl)-legionaminic acid; CMP-5-N-acetyl-7-N-(D-alanyl)-legionaminic acid; UDP-2,4-diacetamido-2,4,6-trideoxy-beta-L-idose; UDP-2,4-diacetamido-2,4,6-trideoxy-beta-L-gulose; 2,4-Diacetamido-2,4,6-trideoxy-beta-L-gulose; 5,7-Diacetamido-3,5,7,9-tetradeoxy-L-glycero-D-galacto-non-2-ulosonic acid; CMP-5,7-diacetamido-3,5,7,9-tetradeoxy-L-glycero-D-galacto-non-2-ulosonic acid; dTDP-3-acetamido-3,6-dideoxy-alpha-D-glucose; UDP-2-acetamido-2,6-dideoxy-beta-L-mannose; UDP-2-acetamido-2,6-dideoxy-beta-L-glucose; UDP-2-acetamido-2,6-dideoxy-alpha-D-galactose; UDP-2-acetamido-2,6-dideoxy-alpha-D-glucose; UDP-2,6-dideoxy-2-acetamidino-beta-L-galactose; UDP-4-amino-4,6-dideoxy-N-acetyl-beta-L-idosamine; GDP-N-formyl-alpha-D-perosamine; UDP-2-acetamido-4-amino-2,4,6-trideoxy-D-galactose; UDP-2-acetamido-2-deoxy-L-altruronic acid

This pathway is O-Antigen nucleotide sugar biosynthesis - Clostridium saccharoperbutylacetonicum.
KEGG pathway csr00541
Class: Metabolism > Glycan biosynthesis and metabolism

The O-antigen is a repetitive glycan polymer with a repeat unit of two to six sugar residues, and comprises the outermost and immunogenic domain of the lipopolysaccharide (map00540). Most of the sugar residues are derived from nucleotide sugars and the genes for their biosynthesis seem to be well conserved among Gram-negative bacterial species. They include UDP-sugars synthesized from Glc-1P via UDP-Glc or from GlcNAc-1P via UDP-GlcNAc, GDP-sugars synthesized from Fru-6P via GDP-Man, and dTDP-sugars and CDP-sugars synthesized from Glc-1P via dTDP-Glc and CDP-Glc, respectively. CMP-sugars are also synthesized from UDP-GlcNAc. The O-antigen nucleotide sugar biosynthesis genes often form gene clusters with glycosyltransferase genes and other processing genes such as for translocation and polymerization.

[Modules complete in this genome]
  dTDP-L-Rha biosynthesis, Glc-1P => dTDP-L-Rha (M00793)
  dTDP-Qui3NAc biosynthesis, Glc-1P => dTDP-Qui3NAc (M01024)

[Related pathways]
  Amino sugar and nucleotide sugar metabolism
